Pathway: Virion - Adenovirus - Oxyura jamaicensis (ruddy duck)
KEGG pathway oja03267
Organism: Oxyura jamaicensis (ruddy duck) (Eukaryotes > Animals > Birds > Anseriformes)
Projected from a reference pathway through KEGG orthologs, so not all of it need apply to this organism.
Only part of this genome's gene assignments is listed here.
Class: Genetic Information Processing > Information processing in viruses

[Genes]
  CD86 (118160949): CD86 antigen [K05413]
  CXADR (118160599): coxsackievirus and adenovirus receptor [K06788]
